Pathway: D-Amino acid metabolism - Methanosarcina hadiensis
KEGG pathway mhab00470
Organism: Methanosarcina hadiensis (Prokaryotes > Archaea > Methanobacteriota > Methanosarcina)
Projected from a reference pathway through KEGG orthologs, so not all of it need apply to this organism.
Only part of this genome's gene assignments is listed here.
Class: Metabolism > Metabolism of other amino acids

Reactions:
* D-Glutamine => D-Glutamate. D-Glutamine + H2O <=> D-Glutamate + Ammonia (R01579, EC 3.5.1.2). Catalysed by phosphoribosylformylglycinamidine synthase subunit PurQ / glutaminase: purQ (RSJ42_08710).
* meso-2,6-Diaminoheptanedioate => L-Lysine. meso-2,6-Diaminoheptanedioate <=> L-Lysine + CO2 (R00451, EC 4.1.1.20). Catalysed by diaminopimelate decarboxylase: lysA (RSJ42_00370).
